Organism: Lactuca sativa
Source: MapMan bin assignment (PLAZA 5.0)

Genes assigned to this bin (2):
- Lsat_1_v5_gn_5_21720
- Lsat_1_v5_gn_6_118341

MapMan bin: Chromatin organisation > nucleosome remodeling > other chromatin remodeling activities > SMARCAL1-like group > chromatin remodeling factor (SMARCAL1)
Identifier: 12.4.8.4.1
Parent bin: Chromatin organisation > nucleosome remodeling > other chromatin remodeling activities > SMARCAL1-like group
